Organism: Sedimenticola thiotaurini. Proteins placed by automatic annotation (unreviewed entries).

Sub-pathway: (R)-pantoate from 3-methyl-2-oxobutanoate
Step 1 of 2: 3-methyl-2-oxobutanoate hydroxymethyltransferase (EC 2.1.2.11). Genes: panB (AAY24_02335, A0A0F7JSB3)
  (6R)-5,10-methylene-5,6,7,8-tetrahydrofolate + 3-methyl-2-oxobutanoate + H2O = 2-dehydropantoate + (6S)-5,6,7,8-tetrahydrofolate [RHEA:11824]
Step 2 of 2: 2-dehydropantoate 2-reductase (EC 1.1.1.169). Genes: AAY24_10535 (A0A0F7JW52)
  (R)-pantoate + NADP(+) = 2-dehydropantoate + NADPH + H(+) [RHEA:16233]

Sub-pathway: (R)-pantothenate from (R)-pantoate and beta-alanine
Step 1 of 1: pantoate--beta-alanine ligase (AMP-forming) (EC 6.3.2.1). Genes: panC (AAY24_02340, A0A0F7JUT2)
  (R)-pantoate + beta-alanine + ATP = (R)-pantothenate + AMP + diphosphate + H(+) [RHEA:10912]

Pathway: (R)-pantothenate biosynthesis (cofactor biosynthesis) in Sedimenticola thiotaurini.
